7,8-dihydroneopterin triphosphate biosynthesis in Thermovenabulum gondwanense

Class: Cofactor biosynthesis. Proteins placed by automatic annotation (unreviewed entries).

Sub-pathway: 7,8-dihydroneopterin triphosphate from GTP
Step 1 of 1: GTP cyclohydrolase I (EC 3.5.4.16). Genes: folE2 (ATZ99_11190, A0A162MKJ8)
  GTP + H2O = 7,8-dihydroneopterin 3'-triphosphate + formate + H(+) [RHEA:17473]
